Oryza sativa japonica Nipponbare: enzymatic reactions outside pathways, EC 6.2

Source: RiceCyc

Reactions:
- 5-hydroxy-ferulic-acid + coenzyme A + ATP <=> 5-hydroxy-feruloyl-CoA + AMP + diphosphate (EC 6.2.1.12; RXN-1122)
   enzyme: 4-coumarate-CoA ligase, encoded by LOC_Os08g14760.1 (LOC_OS08G14760.1), LOC_Os02g46970.1 (LOC_OS02G46970.1)
- octanoate + ATP + coenzyme A <=> octanoyl-CoA + AMP + diphosphate (EC 6.2.1.3; R223-RXN)
   enzyme: long-chain-fatty-acid-CoA ligase, encoded by LOC_Os12g07110.1 (LOC_OS12G07110.1), LOC_Os11g35400.1 (LOC_OS11G35400.1), LOC_Os11g06880.1 (LOC_OS11G06880.1), LOC_Os05g25310.1 (LOC_OS05G25310.1), LOC_Os05g04170.1 (LOC_OS05G04170.1), LOC_Os01g48910.1 (LOC_OS01G48910.1), LOC_Os01g46750.1 (LOC_OS01G46750.1)
